Reactions with no subsystem in unclassified Ruminococcaceae (metagenomic species pangenome msp_0249) (part 1 of 3)
Subsystem of Gut microbiome atlas model msp_0249, a genome-scale metabolic model of unclassified Ruminococcaceae (metagenomic species pangenome msp_0249). It holds 470 reactions.

1. CoA:NAD+ oxidoreductase (rxn00067), EC 1.8.1.14
   NADH + H+ + CoA-disulfide => NAD + 2 CoA  (cytosol)

2. Triphosphate phosphohydrolase (rxn00106), EC 3.6.1.25, 3.6.1.1
   Phosphate + PPi => H2O + Triphosphate  (cytosol)

3. ATP:polyphosphate phosphotransferase (rxn00104), EC 2.7.4.1
   ADP + H+ + Triphosphate => ATP + PPi  (cytosol)

4. adenylate kinase (Inorganic triphosphate) (rxn10052), EC 2.7.4.3
   AMP + H+ + Triphosphate <=> ADP + PPi  (cytosol)

5. S-Adenosyl-L-homocysteine aminohydrolase (rxn00142), EC 3.5.4.28
   NH3 + S-Inosyl-L-homocysteine => H2O + S-Adenosyl-homocysteine + H+  (cytosol)

6. S-Adenosyl-L-methionine:uroporphyrin-III C-methyltransferase (rxn02776), EC 2.1.1.107
   2 S-Adenosyl-L-methionine + 2 H+ + Uroporphyrin III <=> 2 S-Adenosyl-homocysteine + Sirohydrochlorin  (cytosol)

7. uroporphyrinogen methyltransferase (rxn09557), EC 2.1.1.107
   2 S-Adenosyl-L-methionine + UroporphyrinogenIII <=> 2 S-Adenosyl-homocysteine + 4 H+ + Sirohydrochlorin  (cytosol)

8. S-adenosyl-L-methionine:dTDP-3-amino-3,4,6-trideoxy-D-glucoseN-methyltransferase (dTDP-D-desosamine-forming) (rxn14328), EC 2.1.1.-
   2 S-Adenosyl-L-methionine + dTDP-3-amino-3,4,6-trideoxy-D-glucose <=> 2 S-Adenosyl-homocysteine + dTDP-alpha-D-desosamine  (cytosol)

9. sirohydrochlorin ferrochelatase (rxn12221)
   Fe2+ + Sirohydrochlorin <=> 2 H+ + Siroheme  (cytosol)

10. Biomass_Bacteria
   54.613 H2O + 59.98 ATP + 0.001787 NAD + 4.5e-05 NADH + 0.000335 NADPH + 0.000112 NADP + 0.000168 CoA + 0.01128 NH3 + 0.000223 FAD + 0.000223 Pyridoxal phosphate + 0.000223 S-Adenosyl-L-methionine + 0.000279 Acetyl-CoA + 0.2557 L-Glutamate + 0.000223 Heme + 0.003008 Mn2+ + 0.5953 Glycine + 0.003008 Zn2+ + 0.4991 L-Alanine + 0.2091 GTP + 0.3334 L-Lysine + 0.2342 L-Aspartate + 0.000223 GSH + 0.00376 Sulfate + 0.2874 L-Arginine + 0.1298 CTP + 0.2557 L-Glutamine + 0.2097 L-Serine + 0.000223 TPP + 0.003008 Cu2+ + 0.1493 L-Methionine + 0.1401 UTP + 0.004512 Ca2+ + 0.05523 L-Tryptophan + 0.18 L-Phenylalanine + 0.134 L-Tyrosine + 3.1e-05 Malonyl-CoA + 9.8e-05 Succinyl-CoA + 0.08899 L-Cysteine + 0.000223 Tetrahydrofolate + 0.004512 Cl- + 0.4378 L-Leucine + 0.02481 dATP + 0.03327 Putrescine + 0.0921 L-Histidine + 0.000223 5-10-Methylenetetrahydrofolate + 0.2148 L-Proline + 0.2342 L-Asparagine + 0.003008 Co2+ + 0.4119 L-Valine + 0.2465 L-Threonine + 0.000223 10-Formyltetrahydrofolate + 0.000223 Chorismate + 0.000223 Riboflavin + 0.02561 dGTP + 0.007519 Mg + 0.006744 Spermidine + 0.2823 L-Isoleucine + 0.000223 5-Methyltetrahydrofolate + 0.02561 dCTP + 0.02481 TTP + 0.000223 Siroheme + 5.5e-05 Bactoprenyl diphosphate + 0.006767 Fe2+ + 0.006767 fe3 + 0.001345 two linked disacharide tripeptide murein units (uncrosslinked, middle of chain) + 0.000605 two disacharide linked murein units, tripeptide crosslinked tetrapeptide (A2pm->D-ala) (middle of chain) + 0.005381 two linked disacharide tetrapeptide murein units (uncrosslinked, middle of chain) + 0.005448 two disacharide linked murein units, tetrapeptide corsslinked tetrapeptide (A2pm->D-ala) (middle of chain) + 0.000673 three disacharide linked murein units (tetrapeptide crosslinked tetrapeptide (A2pm->D-ala) & tetrapeptide corsslinked tetrapeptide (A2pm->D-ala)) (middle of chain) => 59.81 ADP + 58.8062 Phosphate + 0.7498 PPi + 59.81 H+ + Biomass  (cytosol)

11. D-Mannitol-1-phosphate:NAD+ 5-oxidoreductase (rxn00546), EC 1.1.1.17
   NAD + D-mannitol-1-phosphate <=> NADH + H+ + D-fructose-6-phosphate  (cytosol)

12. Pyrophosphate:D-fructose-6-phosphate 1-phosphotransferase (rxn00551), EC 2.7.1.90
   PPi + D-fructose-6-phosphate => Phosphate + H+ + D-fructose-1,6-bisphosphate  (cytosol)

13. CTP:D-fructose-6-phosphate 1-phosphotransferase (rxn00554), EC 2.7.1.11
   CTP + D-fructose-6-phosphate => CDP + D-fructose-1,6-bisphosphate  (cytosol)

14. CTP:pyruvate O2-phosphotransferase (rxn00411), EC 2.7.1.40
   Phosphoenolpyruvate + CDP => Pyruvate + CTP  (cytosol)

15. 2-Acetolactate pyruvate-lyase (carboxylating) (rxn02185), EC 2.2.1.6
   TPP + ALCTT <=> Pyruvate + 2-Hydroxyethyl-ThPP  (cytosol)

16. rxn05938, EC 1.2.7.1
   CoA + Pyruvate + Oxidizedferredoxin => CO2 + Acetyl-CoA + H+ + Reducedferredoxin  (cytosol)

17. Acetyl-CoA:maltose O-acetyltransferase (rxn01133), EC 2.3.1.79
   Acetyl-CoA + Maltose => CoA + Acetyl-maltose  (cytosol)

18. Acetyl-CoA:kanamycin-B N6'-acetyltransferase (rxn01379), EC 2.3.1.82
   Acetyl-CoA + Bekanamycin => CoA + H+ + N6'-Acetylkanamycin-B  (cytosol)

19. dTDP-4-acetamido-4,6-dideoxy-D-glucose:2-oxoglutarate (rxn01998), EC 2.6.1.33
   CoA + 2-Oxoglutarate + H+ + dTDP-4-acetamido-4,6-dideoxy-D-glucose <=> Acetyl-CoA + L-Glutamate + dTDP-4-oxo-6-deoxy-D-glucose  (cytosol)

20. Acetyl-CoA:chloramphenicol O3-acetyltransferase (rxn02199), EC 2.3.1.28
   Acetyl-CoA + Chloramphenicol => CoA + Chloramphenicol 3-acetate  (cytosol)

21. Acyl-CoA:beta-D-galactoside 6-acetyltransferase (rxn06190), EC 2.3.1.18
   Acetyl-CoA + beta-D-Galactoside => CoA + 6-Acetyl-beta-D-galactoside  (cytosol)

22. Acetyl-CoA:carbon-dioxide ligase (ADP-forming) (rxn06673), EC 6.4.1.2
   Acetyl-CoA + Carboxybiotin-carboxyl-carrier protein => Malonyl-CoA + Holo-[carboxylase]  (cytosol)

23. biotin-carboxyl-carrier-protein:carbon-dioxide ligase (ADP-forming) (rxn06672), EC 6.3.4.14
   ATP + H2CO3 + Holo-[carboxylase] <=> ADP + Phosphate + H+ + Carboxybiotin-carboxyl-carrier protein  (cytosol)

24. D-glucose O-acetyltransferase (rxn08607), EC 2.3.1.79
   Acetyl-CoA + D-Glucose => CoA + 6-Acetyl-D-glucose  (cytosol)

25. acetyl-CoA:phosphinothricin N-acetyltransferase (rxn14279), EC 2.3.1.183
   Acetyl-CoA + Phosphinothricin <=> CoA + N-Acetylphinothricin  (cytosol)

26. 10-Formyltetrahydrofolate:L-glutamate ligase (ADP-forming) (rxn01210), EC 6.3.2.12, 6.3.2.17
   ATP + L-Glutamate + 10-Formyltetrahydrofolate => ADP + Phosphate + H+ + 10-Formyl-THF-L-glutamate  (cytosol)

27. 10-Formyltetrahydrofolyl L-glutamate:L-glutamate gamma-ligase (rxn06882), EC 6.3.2.17
   ATP + L-Glutamate + 10-Formyl-THF-L-glutamate => ADP + Phosphate + H+ + 10-Formyl-THF-polyglutamate  (cytosol)

28. D-Lysine:2-oxoglutarate aminotransferase (rxn11943), EC 2.6.1.21
   2-Oxoglutarate + D-Lysine <=> L-Glutamate + 2-Oxo-6-aminocaproate  (cytosol)

29. Ferredoxin:NADP+ oxidoreductase (rxn05937), EC 1.18.1.2
   NADP + H+ + Reducedferredoxin <=> NADPH + Oxidizedferredoxin  (cytosol)

30. Reduced ferredoxin:H+ oxidoreductase (rxn05759), EC 1.12.7.2
   2 Oxidizedferredoxin + H2 => 2 H+ + 2 Reducedferredoxin  (cytosol)

31. 2-oxoglutarate synthase (rev) (rxn05939), EC 1.2.7.3
   CO2 + H+ + Succinyl-CoA + Reducedferredoxin <=> CoA + 2-Oxoglutarate + Oxidizedferredoxin  (cytosol)

32. Oxalosuccinate:NADP+ oxidoreductase (decarboxylating) (rxn05794), EC 1.1.1.42
   NADPH + CO2 + 2-Oxoglutarate => NADP + 2 H+ + Oxalosuccinate  (cytosol)

33. rxn11732, EC 1.1.1.95
   NADH + 2-Oxoglutarate + H+ => NAD + 2-Hydroxyglutarate  (cytosol)

34. 2-oxobutanoate:ferredoxin 2-oxidoreductase (CoA-propionylating) (rxn05940), EC 1.2.7.1, 1.2.7.2
   CoA + 2-Oxobutyrate + Oxidizedferredoxin <=> CO2 + H+ + Propionyl-CoA + Reducedferredoxin  (cytosol)

35. 3-(indol-3-yl)pyruvate:ferredoxin oxidoreductase (rxn07193), EC 1.2.7.8
   CO2 + H+ + S-2-(Indol-3-yl)acetyl-CoA + Reducedferredoxin => CoA + Indolepyruvate + Oxidizedferredoxin  (cytosol)

36. Ferredoxin:NAD oxidoreductase (rxn06990), EC 1.18.1.3
   NADH + Oxidizedferredoxin => NAD + H+ + Reducedferredoxin  (cytosol)

37. PDH2 (rxn10951), EC 1.2.7.1
   CoA + Pyruvate + FMN + H+ => CO2 + Acetyl-CoA + FMNH2  (cytosol)

38. TMDSf (rxn11007), EC 2.1.1.45
   5-10-Methylenetetrahydrofolate + dUMP + FMNH2 <=> FMN + Tetrahydrofolate + dTMP  (cytosol)

39. 5,6,7,8-Tetrahydrofolate:NAD+ oxidoreductase (rxn00685), EC 1.5.1.3
   NAD + Tetrahydrofolate => NADH + 3 H+ + Folate  (cytosol)

40. 5,6,7,8-Tetrahydrofolate:NADP+ oxidoreductase (rxn00687), EC 1.5.1.3
   NADP + Tetrahydrofolate => NADPH + 3 H+ + Folate  (cytosol)

41. glycine-cleavage system (lipoamide) irreversible, mitochondrial (rxn09498), EC 2.1.2.10
   Tetrahydrofolate + S-aminomethyldihydrolipoamide <=> NH3 + 5-10-Methylenetetrahydrofolate + Dihydrolipoamide  (cytosol)

42. 5-Methyltetrahyfrofolate:(acceptor) oxidoreductase (rxn00909), EC 1.5.1.20, 1.7.99.5
   5-10-Methylenetetrahydrofolate + FADH2 <=> FAD + 5-Methyltetrahydrofolate  (cytosol)

43. 5,10-Methylenetetrahydrofolate:tRNA-UpsiC (rxn06459), EC 2.1.1.74
   5-10-Methylenetetrahydrofolate + FADH2 + tRNA UpsiC => FAD + Tetrahydrofolate + tRNA TpsiC  (cytosol)

44. rxn90004, EC 2.7.1.40
   Pyruvate + dCTP <=> Phosphoenolpyruvate + dCDP  (cytosol)

45. UTP:pyruvate O2-phosphotransferase (rxn00460), EC 2.7.1.40
   UDP + Phosphoenolpyruvate => Pyruvate + UTP  (cytosol)

46. rxn90005, EC 2.7.1.40
   Pyruvate + TTP <=> Phosphoenolpyruvate + dTDP  (cytosol)

47. ITP:pyruvate O2-phosphotransferase (rxn00517), EC 2.7.1.40
   Phosphoenolpyruvate + IDP => Pyruvate + ITP  (cytosol)

48. ITP:D-fructose-6-phosphate 1-phosphotransferase (rxn00557), EC 2.7.1.11
   ITP + D-fructose-6-phosphate => IDP + D-fructose-1,6-bisphosphate  (cytosol)

49. adentylate kinase (ITP) (rxn08067), EC 2.7.4.3
   AMP + ITP <=> ADP + IDP  (cytosol)

50. ITP:Sedoheptulose 7-phosphate 1-phosphotransferase (rxn01348), EC 2.7.1.11
   ITP + Sedoheptulose7-phosphate => IDP + Sedoheptulose 1,7-bisphosphate  (cytosol)

51. UTP:D-fructose-6-phosphate 1-phosphotransferase (rxn00556), EC 2.7.1.11
   UTP + D-fructose-6-phosphate => UDP + D-fructose-1,6-bisphosphate  (cytosol)

52. UTP:Sedoheptulose 7-phosphate 1-phosphotransferase (rxn01347), EC 2.7.1.11
   UTP + Sedoheptulose7-phosphate => UDP + Sedoheptulose 1,7-bisphosphate  (cytosol)

53. UDP-N-acetylglucosamine diphosphorylase (rxn09486), EC 2.7.7.23
   UTP + N-Acetyl-D-glucosamine1-phosphate <=> PPi + UDP-N-acetyl-D-galactosamine  (cytosol)

54. (S)-2-Aceto-2-hydroxybutanoate pyruvate-lyase (carboxylating) (rxn03194), EC 2.2.1.6
   2-Oxobutyrate + 2-Hydroxyethyl-ThPP => TPP + 2-Aceto-2-hydroxybutanoate  (cytosol)

55. D-xylulose-5-phosphate:thiamin diphosphate (rxn04676), EC 2.2.1.1, 2.2.1.3
   TPP + D-Xylulose5-phosphate <=> Glyceraldehyde3-phosphate + 2-(1,2-Dihydroxyethyl)-TPP  (cytosol)

56. D-Sedoheptulose-7-phosphate:thiamin diphosphate (rxn04678), EC 2.2.1.1
   TPP + Sedoheptulose7-phosphate <=> ribose-5-phosphate + 2-(1,2-Dihydroxyethyl)-TPP  (cytosol)

57. thiamin diphosphatase, extracellular (rxn09632), EC 3.1.3.2
   2 H2O + TPP => 2 Phosphate + 2 H+ + Thiamin  (cytosol)

58. CTP:Sedoheptulose 7-phosphate 1-phosphotransferase (rxn01346), EC 2.7.1.11
   CTP + Sedoheptulose7-phosphate => CDP + Sedoheptulose 1,7-bisphosphate  (cytosol)

59. CDP-diacylglycerol synthetase (n-C12:0) (rxn08306), EC 2.7.7.41
   CTP + 1,2-didodecanoyl-sn-glycerol 3-phosphate <=> PPi + CDP-1,2-didodecanoylglycerol  (cytosol)

60. Phosphatidylglycerol synthase (n-C12:0) (rxn09108), EC 2.7.8.5
   Glycerol-3-phosphate + CDP-1,2-didodecanoylglycerol <=> CMP + Phosphatidylglycerophosphate didodecanoyl  (cytosol)

61. Phosphatidylserine syntase (n-C12:0) (rxn09205), EC 2.7.8.8
   L-Serine + CDP-1,2-didodecanoylglycerol => CMP + H+ + phosphatidylserine didodecanoyl  (cytosol)

62. Phosphatidylserine decarboxylase (n-C12:0) (rxn09197), EC 4.1.1.65
   2 H+ + phosphatidylserine didodecanoyl <=> CO2 + phosphatidylethanolamine didodecanoyl  (cytosol)

63. CDP-diacylglycerol synthetase (n-C14:0) (rxn08307), EC 2.7.7.41
   CTP + 1,2-ditetradecanoyl-sn-glycerol 3-phosphate <=> PPi + CDP-1,2-ditetradecanoylglycerol  (cytosol)

64. Phosphatidylglycerol synthase (n-C14:0) (rxn09109), EC 2.7.8.5
   Glycerol-3-phosphate + CDP-1,2-ditetradecanoylglycerol <=> CMP + Phosphatidylglycerophosphate ditetradecanoyl  (cytosol)

65. Phosphatidylserine syntase (n-C14:0) (rxn09206), EC 2.7.8.8
   L-Serine + CDP-1,2-ditetradecanoylglycerol => CMP + H+ + phosphatidylserine ditetradecanoyl  (cytosol)

66. Phosphatidylserine decarboxylase (n-C14:0) (rxn09198), EC 4.1.1.65
   2 H+ + phosphatidylserine ditetradecanoyl <=> CO2 + phosphatidylethanolamine ditetradecanoyl  (cytosol)

67. CDP-diacylglycerol synthetase (n-C14:1) (rxn08308), EC 2.7.7.41
   CTP + 1,2-ditetradec-7-enoyl-sn-glycerol 3-phosphate <=> PPi + CDP-1,2-ditetradec-7-enoylglycerol  (cytosol)

68. Phosphatidylglycerol synthase (n-C14:1) (rxn09110), EC 2.7.8.5
   Glycerol-3-phosphate + CDP-1,2-ditetradec-7-enoylglycerol <=> CMP + Phosphatidylglycerophosphate ditetradec-7-enoyl  (cytosol)

69. Phosphatidylserine syntase (n-C14:1) (rxn09207), EC 2.7.8.8
   L-Serine + CDP-1,2-ditetradec-7-enoylglycerol => CMP + H+ + phosphatidylserine ditetradec-7-enoyl  (cytosol)

70. Phosphatidylserine decarboxylase (n-C14:1) (rxn09199), EC 4.1.1.65
   2 H+ + phosphatidylserine ditetradec-7-enoyl <=> CO2 + phosphatidylethanolamine ditetradec-7-enoyl  (cytosol)

71. CDP-diacylglycerol synthetase (n-C16:0) (rxn08309), EC 2.7.7.41
   CTP + 1,2-dihexadecanoyl-sn-glycerol 3-phosphate <=> PPi + CDP-1,2-dihexadecanoylglycerol  (cytosol)

72. Phosphatidylglycerol synthase (n-C16:0) (rxn09111), EC 2.7.8.5
   Glycerol-3-phosphate + CDP-1,2-dihexadecanoylglycerol => CMP + Phosphatidylglycerophosphate dihexadecanoyl  (cytosol)

73. Phosphatidylserine syntase (n-C16:0) (rxn09208), EC 2.7.8.8
   L-Serine + CDP-1,2-dihexadecanoylglycerol => CMP + H+ + phosphatidylserine dihexadecanoyl  (cytosol)

74. Phosphatidylserine decarboxylase (n-C16:0) (rxn09200), EC 4.1.1.65
   2 H+ + phosphatidylserine dihexadecanoyl <=> CO2 + phosphatidylethanolamine dihexadecanoyl  (cytosol)

75. CDP-diacylglycerol synthetase (n-C16:1) (rxn08310), EC 2.7.7.41
   CTP + 1,2-dihexadec-9-enoyl-sn-glycerol 3-phosphate <=> PPi + CDP-1,2-dihexadec-9-enoylglycerol  (cytosol)

76. Phosphatidylglycerol synthase (n-C16:1) (rxn09112), EC 2.7.8.5
   Glycerol-3-phosphate + CDP-1,2-dihexadec-9-enoylglycerol <=> CMP + Phosphatidylglycerophosphate dihexadec-9-enoyl  (cytosol)

77. Phosphatidylserine syntase (n-C16:1) (rxn09209), EC 2.7.8.8
   L-Serine + CDP-1,2-dihexadec-9-enoylglycerol => CMP + H+ + phosphatidylserine dihexadec-9-enoyl  (cytosol)

78. Phosphatidylserine decarboxylase (n-C16:1) (rxn09201), EC 4.1.1.65
   2 H+ + phosphatidylserine dihexadec-9-enoyl <=> CO2 + phosphatidylethanolamine dihexadec-9enoyl  (cytosol)

79. CDP-diacylglycerol synthetase (n-C18:0) (rxn08311), EC 2.7.7.41
   CTP + 1,2-dioctadecanoyl-sn-glycerol 3-phosphate <=> PPi + CDP-1,2-dioctadecanoylglycerol  (cytosol)

80. Phosphatidylglycerol synthase (n-C18:0) (rxn09113), EC 2.7.8.5
   Glycerol-3-phosphate + CDP-1,2-dioctadecanoylglycerol <=> CMP + Phosphatidylglycerophosphate dioctadecanoyl  (cytosol)

81. Phosphatidylserine syntase (n-C18:0) (rxn09210), EC 2.7.8.8
   L-Serine + CDP-1,2-dioctadecanoylglycerol => CMP + H+ + phosphatidylserine dioctadecanoyl  (cytosol)

82. Phosphatidylserine decarboxylase (n-C18:0) (rxn09202), EC 4.1.1.65
   2 H+ + phosphatidylserine dioctadecanoyl <=> CO2 + phosphatidylethanolamine dioctadecanoyl  (cytosol)

83. CDP-diacylglycerol synthetase (n-C18:1) (rxn08312), EC 2.7.7.41
   CTP + 1,2-dioctadec-11-enoyl-sn-glycerol 3-phosphate <=> PPi + CDP-1,2-dioctadec-11-enoylglycerol  (cytosol)

84. Phosphatidylglycerol synthase (n-C18:1) (rxn09114), EC 2.7.8.5
   Glycerol-3-phosphate + CDP-1,2-dioctadec-11-enoylglycerol <=> CMP + Phosphatidylglycerophosphate dioctadec-11-enoyl  (cytosol)

85. Phosphatidylserine syntase (n-C18:1) (rxn09211), EC 2.7.8.8
   L-Serine + CDP-1,2-dioctadec-11-enoylglycerol => CMP + H+ + phosphatidylserine dioctadec-11-enoyl  (cytosol)

86. Phosphatidylserine decarboxylase (n-C18:1) (rxn09203), EC 4.1.1.65
   2 H+ + phosphatidylserine dioctadec-11-enoyl <=> CO2 + phosphatidylethanolamine dioctadec-11-enoyl  (cytosol)

87. ribonucleoside-triphosphate reductase (CTP) (flavodoxin) (rxn09237)
   CTP + flavodoxin (reduced) <=> H2O + dCTP + flavodoxin (oxidized)  (cytosol)

88. flavodoxin reductase (NADPH) (rxn08519), EC 1.18.1.2
   NADPH + H+ + flavodoxin (oxidized) <=> NADP + flavodoxin (reduced)  (cytosol)

89. ribonucleoside-triphosphate reductase (ATP) (flavodoxin) (rxn09235)
   ATP + flavodoxin (reduced) <=> H2O + dATP + flavodoxin (oxidized)  (cytosol)

90. rxn90003, EC 2.7.2.3
   H+ + dATP + 3-Phosphoglycerate <=> dADP + 1,3-Bisphospho-D-glycerate  (cytosol)

91. rxn90002, EC 2.7.2.3
   H+ + 3-Phosphoglycerate + dGTP <=> 1,3-Bisphospho-D-glycerate + dGDP  (cytosol)

92. mevalonate kinase (ctp) (rxn09616), EC 2.7.1.36
   CTP + Mevalonic acid => CDP + 5-phosphomevalonate  (cytosol)

93. phosphopantothenate-cysteine ligase (rxn10003), EC 6.3.2.5
   CTP + L-Cysteine + 4-phosphopantothenate => Phosphate + H+ + CDP + (R)-4'-Phosphopantothenoyl-L-cysteine  (cytosol)

94. isoheptadecanoyl-phosphatidate cytidylyltransferase (rxn10220), EC 2.7.7.41
   CTP + 1,2-diisoheptadecanoyl-sn-glycerol 3-phosphate <=> PPi + CDP-1,2-diisoheptadecanoylglycerol  (cytosol)

95. isoheptadecanoyl-CDPdiacylglycerol-serine O-phosphatidyltransferase (rxn10226), EC 2.7.8.8
   L-Serine + CDP-1,2-diisoheptadecanoylglycerol => CMP + H+ + Diisoheptadecanoylphosphatidylserine  (cytosol)

96. isoheptadecanoyl-CDPdiacylglycerol:sn-glycerol-3-phosphate 3-phosphatidyltransferase (rxn10259), EC 2.7.8.5
   Glycerol-3-phosphate + CDP-1,2-diisoheptadecanoylglycerol => CMP + Diisoheptadecanoylphosphatidylglycerophosphate  (cytosol)

97. anteisoheptadecanoyl-phosphatidate cytidylyltransferase (rxn10221), EC 2.7.7.41
   CTP + 1,2-dianteisoheptadecanoyl-sn-glycerol 3-phosphate <=> PPi + CDP-1,2-dianteisoheptadecanoylglycerol  (cytosol)

98. anteisoheptadecanoyl-CDPdiacylglycerol-serine O-phosphatidyltransferase (rxn10227), EC 2.7.8.8
   L-Serine + CDP-1,2-dianteisoheptadecanoylglycerol => CMP + H+ + Dianteisoheptadecanoylphosphatidylserine  (cytosol)

99. anteisoheptadecanoyl-CDPdiacylglycerol:sn-glycerol-3-phosphate 3-phosphatidyltransferase (rxn10260), EC 2.7.8.5
   Glycerol-3-phosphate + CDP-1,2-dianteisoheptadecanoylglycerol => CMP + Dianteisoheptadecanoylphosphatidylglycerophosphate  (cytosol)

100. isotetradecanoyl-phosphatidate cytidylyltransferase (rxn10222), EC 2.7.7.41
   CTP + 1,2-diisotetradecanoyl-sn-glycerol 3-phosphate <=> PPi + CDP-1,2-diisotetradecanoylglycerol  (cytosol)

101. isotetradecanoyl-CDPdiacylglycerol-serine O-phosphatidyltransferase (rxn10228), EC 2.7.8.8
   L-Serine + CDP-1,2-diisotetradecanoylglycerol => CMP + H+ + Diisotetradecanoylphosphatidylserine  (cytosol)

102. isotetradecanoyl-CDPdiacylglycerol:sn-glycerol-3-phosphate 3-phosphatidyltransferase (rxn10261), EC 2.7.8.5
   Glycerol-3-phosphate + CDP-1,2-diisotetradecanoylglycerol => CMP + Diisotetradecanoylphosphatidylglycerophosphate  (cytosol)

103. isopentadecanoyl-phosphatidate cytidylyltransferase (rxn10223), EC 2.7.7.41
   CTP + 1,2-diisopentadecanoyl-sn-glycerol 3-phosphate <=> PPi + CDP-1,2-diisopentadecanoylglycerol  (cytosol)

104. isopentadecanoyl-CDPdiacylglycerol-serine O-phosphatidyltransferase (rxn10229), EC 2.7.8.8
   L-Serine + CDP-1,2-diisopentadecanoylglycerol => CMP + H+ + Diisopentadecanoylphosphatidylserine  (cytosol)

105. isopentadecanoyl-CDPdiacylglycerol:sn-glycerol-3-phosphate 3-phosphatidyltransferase (rxn10262), EC 2.7.8.5
   Glycerol-3-phosphate + CDP-1,2-diisopentadecanoylglycerol => CMP + Diisopentadecanoylphosphatidylglycerophosphate  (cytosol)

106. anteisopentadecanoyl-phosphatidate cytidylyltransferase (rxn10224), EC 2.7.7.41
   CTP + 1,2-dianteisopentadecanoyl-sn-glycerol 3-phosphate <=> PPi + CDP-1,2-dianteisopentadecanoylglycerol  (cytosol)

107. anteisopentadecanoyl-CDPdiacylglycerol-serine O-phosphatidyltransferase (rxn10230), EC 2.7.8.8
   L-Serine + CDP-1,2-dianteisopentadecanoylglycerol => CMP + H+ + Dianteisopentadecanoylphosphatidylserine  (cytosol)

108. anteisopentadecanoyl-CDPdiacylglycerol:sn-glycerol-3-phosphate 3-phosphatidyltransferase (rxn10263), EC 2.7.8.5
   Glycerol-3-phosphate + CDP-1,2-dianteisopentadecanoylglycerol => CMP + Dianteisopentadecanoylphosphatidylglycerophosphate  (cytosol)

109. isohexadecanoyl-phosphatidate cytidylyltransferase (rxn10225), EC 2.7.7.41
   CTP + 1,2-diisohexadecanoyl-sn-glycerol 3-phosphate <=> PPi + CDP-1,2-diisohexadecanoylglycerol  (cytosol)

110. isohexadecanoyl-CDPdiacylglycerol-serine O-phosphatidyltransferase (rxn10231), EC 2.7.8.8
   L-Serine + CDP-1,2-diisohexadecanoylglycerol => CMP + H+ + Diisohexadecanoylphosphatidylserine  (cytosol)

111. isohexadecanoyl-CDPdiacylglycerol:sn-glycerol-3-phosphate 3-phosphatidyltransferase (rxn10264), EC 2.7.8.5
   Glycerol-3-phosphate + CDP-1,2-diisohexadecanoylglycerol => CMP + Diisohexadecanoylphosphatidylglycerophosphate  (cytosol)

112. D-Glucose-6-phosphate ketol-isomerase (rxn00558), EC 5.3.1.9
   D-glucose-6-phosphate <=> D-fructose-6-phosphate  (cytosol)

113. D-Mannose-6-phosphate ketol-isomerase (rxn00559), EC 5.3.1.8
   D-mannose-6-phosphate <=> D-fructose-6-phosphate  (cytosol)

114. trans-1,2-dihydrobenzene-1,2-diol:NADP+ oxidoreductase (rxn00585), EC 1.3.1.20
   NADP + trans-1,2-Dihydrobenzene-1,2-diol => NADPH + H+ + Catechol  (cytosol)

115. 6-Phospho-beta-D-glucosyl-(1,4)-D-gluxose glucohydrolase (rxn00608), EC 3.2.1.86
   H2O + cellobiose 6-phoshate => D-Glucose + D-glucose-6-phosphate  (cytosol)

116. xylose isomerase (rxn00223), EC 5.3.1.5
   D-Glucose <=> D-Fructose  (cytosol)

117. ATP:D-fructose 6-phosphotransferase (rxn00547), EC 2.7.1.1, 2.7.1.4
   ATP + D-Fructose => ADP + D-fructose-6-phosphate  (cytosol)

118. Amylomaltase (maltohexaose) (rxn08129), EC 2.4.1.25
   Maltose + Maltohexaose <=> D-Glucose + Maltoheptaose  (cytosol)

119. Glucokinase (rxn09502), EC 2.7.1.2
   ATP + D-Glucose => ADP + beta-D-Glucose 6-phosphate  (cytosol)

120. beta-glucosidase (methyl-alpha-D-glucoside) (rxn09978), EC 3.2.1.21
   H2O + alpha-Methyl-D-glucoside <=> D-Glucose + Methanol  (cytosol)

121. beta-glucosidase (rxn09979), EC 3.2.1.21
   H2O + beta-Methylglucoside <=> D-Glucose + Methanol  (cytosol)

122. Hydorogen-peroxide:hydrogen-peroxide oxidoreductase (rxn00427), EC 1.11.1.6, 1.11.1.7
   H2O2 + Methanol => 2 H2O + Formaldehyde  (cytosol)

123. Protein-L-glutamate-O4-methyl-ester acylhydrolase (rxn06196), EC 3.1.1.61
   H2O + Protein glutamate methyl ester <=> H+ + Methanol + Protein glutamate  (cytosol)

124. S-Adenosyl-L-methionine:protein-L-glutamate O-methyltransferase (rxn06195), EC 2.1.1.80
   S-Adenosyl-L-methionine + Protein glutamate => S-Adenosyl-homocysteine + Protein glutamate methyl ester  (cytosol)

125. Glycerophosphodiester glycerophosphohydrolase (rxn00622), EC 3.1.4.46
   H2O + Glycerophosphodiester => Alcohol + Glycerol-3-phosphate  (cytosol)

126. G3POA_BS (rxn05269), EC 2.3.1.15
   Glycerol-3-phosphate + 0.1 Palmitoyl-CoA + 0.03 strcoa + 0.03 Myristoyl-CoA + 0.07 fa11coa + 0.17 fa12coa + 0.01 fa1coa + 0.2 fa3coa + 0.34 fa4coa + 0.05 fa6coa <=> CoA + 0.01 1ag3p_BS  (cytosol)

127. glycerol-3-phosphate O-acyltransferase (rxn10410), EC 2.3.1.15
   Glycerol-3-phosphate + 0.1 Palmitoyl-CoA + 0.03 strcoa + 0.03 Myristoyl-CoA + 0.07 Iso-C17:0 CoA + 0.17 Anteiso-C17:0 CoA + 0.01 Iso-C14:0 CoA + 0.2 Iso-C15:0 CoA + 0.34 Anteiso-C15:0 CoA + 0.05 Iso-C16:0 CoA <=> CoA + 0.01 1ag3p_BS  (cytosol)

128. glycerol-3-phosphate acyltransferase (C12:0) (rxn08546), EC 2.3.1.15
   Glycerol-3-phosphate + Dodecanoyl-ACP => ACP + 1-dodecanoyl-sn-glycerol 3-phosphate  (cytosol)

129. tetradecanoyl-ACP:[acyl-carrier-protein] transferase (rxn05457), EC 2.3.1.1
   CoA + Myristoyl-ACP <=> Myristoyl-CoA + ACP  (cytosol)

130. myristoyl-glycerol-3-phosphate O-acyltransferase (rxn10203), EC 2.3.1.15
   Glycerol-3-phosphate + Myristoyl-CoA => CoA + 1-tetradecanoyl-sn-glycerol 3-phosphate  (cytosol)

131. 1-tetradecanoyl-sn-glycerol 3-phosphate O-acyltransferase (n-C14:0) (rxn08084), EC 2.3.1.51
   Myristoyl-ACP + 1-tetradecanoyl-sn-glycerol 3-phosphate => ACP + 1,2-ditetradecanoyl-sn-glycerol 3-phosphate  (cytosol)

132. 1-tetradec-7-enoyl-sn-glycerol 3-phosphate O-acyltransferase (n-C14:1) (rxn08085), EC 2.3.1.51
   Tetradecenoyl-ACP + 1-tetradec-7-enoyl-sn-glycerol 3-phosphate <=> ACP + 1,2-ditetradec-7-enoyl-sn-glycerol 3-phosphate  (cytosol)

133. 1-octadec-7-enoyl-sn-glycerol 3-phosphate O-acyltransferase (n-C18:1) (rxn08089), EC 2.3.1.51
   Octadecenoyl-ACP + 1-octadec-11-enoyl-sn-glycerol 3-phosphate <=> ACP + 1,2-dioctadec-11-enoyl-sn-glycerol 3-phosphate  (cytosol)

134. glycerol-3-phosphate acyltransferase (C14:1) (rxn08548), EC 2.3.1.15
   Glycerol-3-phosphate + Tetradecenoyl-ACP <=> ACP + 1-tetradec-7-enoyl-sn-glycerol 3-phosphate  (cytosol)

135. glycerol-3-phosphate acyltransferase (C18:1) (rxn08552), EC 2.3.1.15
   Glycerol-3-phosphate + Octadecenoyl-ACP <=> ACP + 1-octadec-11-enoyl-sn-glycerol 3-phosphate  (cytosol)

136. Lysophospholipase L1 (2-acylglycerophosphotidate, n-C18:1) (periplasm) (rxn08802), EC 3.1.1.5
   H2O + 1-octadec-11-enoyl-sn-glycerol 3-phosphate => H+ + Glycerol-3-phosphate + octadecenoate  (cytosol)

137. glycerol-3-phosphate acyltransferase (C14:0) (rxn08547), EC 2.3.1.15
   Glycerol-3-phosphate + Myristoyl-ACP => ACP + 1-tetradecanoyl-sn-glycerol 3-phosphate  (cytosol)

138. Lysophospholipase L1 (2-acylglycerophosphotidate, n-C14:0) (periplasm) (rxn08797), EC 3.1.1.5
   H2O + 1-tetradecanoyl-sn-glycerol 3-phosphate => H+ + Glycerol-3-phosphate + Myristic acid  (cytosol)

139. glycerol-3-phosphate acyltransferase (C16:0) (rxn08549), EC 2.3.1.15
   Glycerol-3-phosphate + Palmitoyl-ACP => ACP + 1-hexadecanoyl-sn-glycerol 3-phosphate  (cytosol)

140. 1-hexadecanoyl-sn-glycerol 3-phosphate O-acyltransferase (n-C16:0) (rxn08086), EC 2.3.1.51
   Palmitoyl-ACP + 1-hexadecanoyl-sn-glycerol 3-phosphate => ACP + 1,2-dihexadecanoyl-sn-glycerol 3-phosphate  (cytosol)

141. Lysophospholipase L1 (2-acylglycerophosphotidate, n-C16:0) (periplasm) (rxn08799), EC 3.1.1.5
   H2O + 1-hexadecanoyl-sn-glycerol 3-phosphate => H+ + Glycerol-3-phosphate + Palmitate  (cytosol)

142. glycerol-3-phosphate acyltransferase (C16:1) (rxn08550), EC 2.3.1.15
   Glycerol-3-phosphate + Hexadecenoyl-ACP => ACP + 1-hexadec-9-enoyl-sn-glycerol 3-phosphate  (cytosol)

143. 1-hexadec-7-enoyl-sn-glycerol 3-phosphate O-acyltransferase (n-C16:1) (rxn08087), EC 2.3.1.51
   Hexadecenoyl-ACP + 1-hexadec-9-enoyl-sn-glycerol 3-phosphate => ACP + 1,2-dihexadec-9-enoyl-sn-glycerol 3-phosphate  (cytosol)

144. Lysophospholipase L1 (2-acylglycerophosphotidate, n-C16:1) (periplasm) (rxn08800), EC 3.1.1.5
   H2O + 1-hexadec-9-enoyl-sn-glycerol 3-phosphate => H+ + Glycerol-3-phosphate + hexadecenoate  (cytosol)

145. glycerol-3-phosphate acyltransferase (C18:0) (rxn08551), EC 2.3.1.15
   Glycerol-3-phosphate + Octadecanoyl-ACP => ACP + 1-octadecanoyl-sn-glycerol 3-phosphate  (cytosol)

146. 1-octadecanoyl-sn-glycerol 3-phosphate O-acyltransferase (n-C18:0) (rxn08088), EC 2.3.1.51
   Octadecanoyl-ACP + 1-octadecanoyl-sn-glycerol 3-phosphate => ACP + 1,2-dioctadecanoyl-sn-glycerol 3-phosphate  (cytosol)

147. Lysophospholipase L1 (2-acylglycerophosphotidate, n-C18:0) (periplasm) (rxn08801), EC 3.1.1.5
   H2O + 1-octadecanoyl-sn-glycerol 3-phosphate => H+ + Glycerol-3-phosphate + ocdca  (cytosol)

148. palmitoyl-glycerol-3-phosphate O-acyltransferase (rxn10202), EC 2.3.1.15
   Glycerol-3-phosphate + Palmitoyl-CoA => CoA + 1-hexadecanoyl-sn-glycerol 3-phosphate  (cytosol)

149. palmitoyl-1-acylglycerol-3-phosphate O-acyltransferase (rxn10211), EC 2.3.1.51
   Palmitoyl-CoA + 1-hexadecanoyl-sn-glycerol 3-phosphate => CoA + 1,2-dihexadecanoyl-sn-glycerol 3-phosphate  (cytosol)

150. isoheptadecanoyl-glycerol-3-phosphate O-acyltransferase (rxn10205), EC 2.3.1.15
   Glycerol-3-phosphate + fa11coa => CoA + 1-isoheptadecanoyl-sn-glycerol 3-phosphate  (cytosol)

151. isoheptadecanoyl-1-acylglycerol-3-phosphate O-acyltransferase (rxn10214), EC 2.3.1.51
   fa11coa + 1-isoheptadecanoyl-sn-glycerol 3-phosphate => CoA + 1,2-diisoheptadecanoyl-sn-glycerol 3-phosphate  (cytosol)

152. anteisoheptadecanoyl-glycerol-3-phosphate O-acyltransferase (rxn10206), EC 2.3.1.15
   Glycerol-3-phosphate + fa12coa => CoA + 1-anteisoheptadecanoyl-sn-glycerol 3-phosphate  (cytosol)

153. anteisoheptadecanoyl-1-acylglycerol-3-phosphate O-acyltransferase (rxn10215), EC 2.3.1.51
   fa12coa + 1-anteisoheptadecanoyl-sn-glycerol 3-phosphate => CoA + 1,2-dianteisoheptadecanoyl-sn-glycerol 3-phosphate  (cytosol)